Amino Acid Metabolism in Thermacetogenium phaeum DSM 12270
Subsystem of EMBL GEMs Thermacetogenium phaeum DSM 12270, a genome-scale metabolic model of Thermacetogenium phaeum DSM 12270. It holds 9 reactions and 7 genes.
The model file names no subsystems; reactions are grouped by the subsystem or pathway that their identifiers have in BiGG, VMH, KEGG or MetaCyc, so a group may be only a fragment of its pathway.

- Acetyl-CoA + H2O + Pyruvate → CoA + H+ + Citramalate in the cytosol. Citramalate synthase, encoded by WP_015051050.1.
- Citramalate ⇌ H2O + Citraconate in the cytosol. Citramalate dehydratase, no gene assigned.
- H2O + Citraconate ⇌ D-erythro-3-Methylmalate in the cytosol. 3-methylmalate hydratase (EC 4.2.1.35), no gene assigned.
- NAD+ + D-erythro-3-Methylmalate → H+ + NADH + 2-methyl-3-oxosuccinate in the cytosol. 3-methylmalate dehydrogenase (EC 1.1.1), encoded by WP_015051051.1.
- H+ + 2-methyl-3-oxosuccinate → 2-Oxobutanoate + CO2 in the cytosol. 2-methyl-3-oxosuccinate decarboxylation (EC 4.1.1.3), spontaneous (no gene).
- ATP + CoA + 4-Hydroxyphenylacetate → AMP + Diphosphate + 4 Hydroxyphenylacetyl CoA C29H42N7O18P3S in the cytosol. Phenylacetate-CoA ligase (hydroxyphenylacetate) (EC 6.2.1.-), encoded by WP_015050353.1 or WP_081578725.1.
- ATP + CoA + Indole 3 acetate → AMP + Diphosphate + S-2-(indol-3-yl)acetyl-CoA in the cytosol. Phenylacetate-CoA ligase (indoleacetate), encoded by WP_015050353.1 or WP_081578725.1.
- Glyceraldehyde 3-phosphate + L-Glutamine + Alpha-D-Ribose 5-phosphate → L-Glutamate + H+ + 3 H2O + Phosphate + Pyridoxal 5'-phosphate in the cytosol. Pyridoxal-5-phosphate synthase, encoded by WP_015049189.1 and WP_081578700.1.
- N2-Acetyl-L-ornithine + L-Glutamate ⇌ N-Acetyl-L-glutamate + Ornithine in the cytosol. Ornithine transacetylase (EC 2.3.1.35), encoded by WP_015051582.1.